A KEGG organism pathway
Organism: Thermacetogenium phaeum (Prokaryotes > Bacteria > Clostridia > Thermacetogenium)
Genes are placed on KEGG's reference pathway by orthology. The organism may not use every step.

## Genes
pilA (Tph_c16620): fimbrial protein PilA [K02456]
secD (Tph_c12410): preprotein translocase subunit SecD [K03072]
secF (Tph_c12420): preprotein translocase subunit SecF [K03074]
secE (Tph_c26100): preprotein translocase SecE [K03073]
secG (Tph_c06790): preprotein translocase SecG [K03075]
secY (Tph_c25660): preprotein translocase SecY [K03076]
oxaA (Tph_c00270): membrane protein OxaA [K03217]
secA (Tph_c06470): protein translocase SecA [K03070; EC 7.4.2.8]
ftsY (Tph_c10170): signal recognition particle-docking protein FtsY [K03110]
ffh (Tph_c10220): signal recognition particle GTPase Ffh [K03106; EC 3.6.5.4]
Tph_c21300: putative bacterial sec-independent translocation protein [K03116]
tatA (Tph_c18180): twin-arginine translocation protein TatA [K03116]
tatC (Tph_c15420): twin arginine-targeting protein translocase TatC [K03118]
Tph_c07610: TRAG-like protein [K03205; EC 7.4.2.8]

The pathway described above: Bacterial secretion system - Thermacetogenium phaeum
KEGG pathway tpz03070
Class: Environmental Information Processing > Membrane transport

Gram-negative bacteria secrete a wide range of proteins whose functions include biogenesis of organelles, such as pilli and flagella, nutrient acquisition, virulence, and efflux of drugs and other toxins. Six distinct secretion systems have been shown to mediate protein export through the inner and outer membranes of Gram-negative bacteria. These pathways are highly conserved throughout the Gram-negative bacterial species. In Gram-positive bacteria, secreted proteins are commonly translocated across the single membrane by the Sec pathway or the two-arginine (Tat) pathway.
